Organism: Ophiocordyceps camponoti-rufipedis. Proteins placed by automatic annotation (unreviewed entries).

Sub-pathway: malonyl-CoA from acetyl-CoA
Step 1 of 1: biotin carboxylase (EC 6.3.4.14); acetyl-CoA carboxylase (EC 6.4.1.2). Genes: CDD80_6438 (A0A2C5ZFX1)
  N(6)-biotinyl-L-lysyl-[protein] + hydrogencarbonate + ATP = N(6)-carboxybiotinyl-L-lysyl-[protein] + ADP + phosphate + H(+) [RHEA:13501]
  hydrogencarbonate + acetyl-CoA + ATP = malonyl-CoA + ADP + phosphate + H(+) [RHEA:11308]

Pathway: malonyl-CoA biosynthesis (lipid metabolism) in Ophiocordyceps camponoti-rufipedis.
